Organism: Chengkuizengella marina. Proteins placed by automatic annotation (unreviewed entries).

Member: UDP-N-acetylglucosamine diphosphorylase (EC 2.7.7.23); glucosamine-1-phosphate N-acetyltransferase (EC 2.3.1.157). Genes: glmU (ERL59_17805, A0A6N9Q7H6)
  N-acetyl-alpha-D-glucosamine 1-phosphate + UTP + H(+) = UDP-N-acetyl-alpha-D-glucosamine + diphosphate [RHEA:13509]
  alpha-D-glucosamine 1-phosphate + acetyl-CoA = N-acetyl-alpha-D-glucosamine 1-phosphate + CoA + H(+) [RHEA:13725]

Pathway: LPS lipid A biosynthesis (bacterial outer membrane biogenesis) in Chengkuizengella marina.
